# Glycerophospholipid metabolism - Neorickettsia findlayensis
KEGG pathway nef00564
Organism: Neorickettsia findlayensis (Prokaryotes > Bacteria > Alphaproteobacteria > Neorickettsia)
Derived from the reference map by orthology, which does not show that the pathway is active here.
Class: Metabolism > Lipid metabolism

Phosphatidylethanolamine (PE) biosynthesis, PA => PS => PE (module M00093, complete in this genome):
1) Phosphatidate => CDP-diacylglycerol. CTP + Phosphatidate <=> Diphosphate + CDP-diacylglycerol (R01799, EC 2.7.7.41). Catalysed by phosphatidate cytidylyltransferase: GP480_03830.
2) CDP-diacylglycerol => Phosphatidylserine. CDP-diacylglycerol + L-Serine <=> CMP + Phosphatidylserine (R01800, EC 2.7.8.8). Catalysed by CDP-diacylglycerol---serine O-phosphatidyltransferase: GP480_00950.
3) Phosphatidylserine => Phosphatidylethanolamine. Phosphatidylserine <=> Phosphatidylethanolamine + CO2 (R02055, EC 4.1.1.65). Catalysed by phosphatidylserine decarboxylase: GP480_00955.

Further reactions:
sn-Glycerol 3-phosphate <=> Glycerone phosphate. sn-Glycerol 3-phosphate + NAD+ <=> Glycerone phosphate + NADH + H+ (R00842, EC 1.1.1.94). Catalysed by glycerol-3-phosphate dehydrogenase (NAD(P)+): GP480_00880.
1-Acyl-sn-glycerol 3-phosphate => Phosphatidate. Phosphatidate + CoA <=> 1-Acyl-sn-glycerol 3-phosphate + Acyl-CoA (R02241, EC 2.3.1.51). Catalysed by 1-acyl-sn-glycerol-3-phosphate acyltransferase: GP480_01625.
Glycerone phosphate => sn-Glycerol 1-phosphate. sn-Glycerol 1-phosphate + NAD+ <=> Glycerone phosphate + NADH + H+ (R05679, EC 1.1.1.261). Catalysed by glycerol-1-phosphate dehydrogenase [NAD(P)+]: GP480_03820.
Glycerone phosphate => sn-Glycerol 1-phosphate. sn-Glycerol 1-phosphate + NADP+ <=> Glycerone phosphate + NADPH + H+ (R05680, EC 1.1.1.261). Catalysed by glycerol-1-phosphate dehydrogenase [NAD(P)+]: GP480_03820.
sn-Glycerol 3-phosphate <=> Glycerone phosphate. sn-Glycerol 3-phosphate + NADP+ <=> Glycerone phosphate + NADPH + H+ (R00844, EC 1.1.1.94). Catalysed by glycerol-3-phosphate dehydrogenase (NAD(P)+): GP480_00880.
sn-Glycerol 3-phosphate => 1-Acyl-sn-glycerol 3-phosphate. Acyl phosphate + sn-Glycerol 3-phosphate <=> 1-Acyl-sn-glycerol 3-phosphate + Orthophosphate (R12241, EC 2.3.1.275). Catalysed by acyl phosphate:glycerol-3-phosphate acyltransferase: GP480_03000.
Phosphatidylglycerophosphate => Phosphatidylglycerol. Phosphatidylglycerophosphate + H2O <=> Phosphatidylglycerol + Orthophosphate (R02029, EC 3.1.3.27). Catalysed by phosphatidylglycerophosphatase A: GP480_01170.
CDP-diacylglycerol + Phosphatidylglycerol => Cardiolipin. Phosphatidylglycerol + CDP-diacylglycerol <=> Cardiolipin + CMP (R02030, EC 2.7.8.41). Catalysed by cardiolipin synthase (CMP-forming): pgsA (GP480_00045).

Modules complete in this genome:
Phosphatidylethanolamine (PE) biosynthesis, PA => PS => PE (M00093)
